One subsystem of Path2Models BMID000000140718, a genome-scale metabolic model of Acidovorax citrulli (strain AAC00-1): 31 reactions and 38 genes.
The model assigns no subsystems; reactions are grouped by the KEGG pathway of their KEGG reaction, so a group may be only a fragment of its pathway. Arrows are two-way because the pipeline did not curate directions.

- D-fructofuranose 1,6-bisphosphate(4-) ⇌ D-glyceraldehyde 3-phosphate + glycerone phosphate in the intracellular. D-fructose-1,6-bisphosphate D-glyceraldehyde-3-phosphate-lyase (glycerone-phosphate-forming) (EC 4.1.2.13), encoded by Aave_4576 or MetaCyc_GI5W_4638_MONOMER.
- pyruvate + D-glyceraldehyde 3-phosphate ⇌ 2-dehydro-3-deoxy-6-phosphonato-D-gluconate(3-) in the intracellular. 2-dehydro-3-deoxy-D-gluconate-6-phosphate D-glyceraldehyde-3-phosphate-lyase (EC 4.1.2.-, 4.1.2.14), encoded by Aave_2792 or MetaCyc_GI5W_2824_MONOMER.
- H2O + 2-dehydro-3-deoxy-6-phosphonato-D-gluconate(3-) ⇌ 6-phosphonatooxy-D-gluconate in the intracellular. 6-Phospho-D-gluconate hydro-lyase(2-dehydro-3-deoxy-6-phospho-D-gluconate-forming) (EC 4.2.1.12), encoded by Aave_2793 or MetaCyc_GI5W_2825_MONOMER.
- H(+) + 6-phosphonatooxy-D-gluconate + ADP ⇌ ATP + D-gluconate in the intracellular. ATP:D-Gluconate 6-phosphotransferase (EC 2.7.1.12), encoded by Aave_2797 or MetaCyc_GI5W_2829_MONOMER.
- H2O + D-glucono-1,5-lactone ⇌ H(+) + D-gluconate in the intracellular. D-Glucono-1,5-lactone lactonohydrolase (EC 3.1.1.17), encoded by Aave_2596 or MetaCyc_GI5W_235_MONOMER or MetaCyc_GI5W_2287_MONOMER or MetaCyc_GI5W_2623_MONOMER or MetaCyc_GI5W_2628_MONOMER.
- H(+) + 2-dehydro-D-gluconate + NADPH ⇌ D-gluconate + NADP(+) in the intracellular. D-gluconate:NADP+ 2-oxidoreductase (EC 1.1.1.215), encoded by Aave_3305 or MetaCyc_GI5W_3344_MONOMER.
- H(+) + D-gluconate + FAD ⇌ H(+) + FADH2 + 2-dehydro-D-gluconate in the intracellular. D-Gluconate:(acceptor) 2-oxidoreductase (EC 1.1.99.3), encoded by Aave_3305.
- H(+) + 6-phospho-2-dehydro-D-gluconate(3-) + ADP ⇌ ATP + 2-dehydro-D-gluconate in the intracellular. ATP:2-dehydro-D-gluconate 6-phosphate (EC 2.7.1.13), no gene assigned.
- H(+) + 6-O-phosphono-D-glucono-1,5-lactone + NADPH ⇌ NADP(+) + beta-D-glucose 6-phosphate(2-) in the intracellular. D-glucose-6-phosphate:NADP+ 1-oxidoreductase (EC 1.1.1.49), encoded by Aave_0942 or MetaCyc_GI5W_946_MONOMER.
- alpha-D-glucose 6-phosphate(2-) ⇌ beta-D-glucose 6-phosphate(2-) in the intracellular. alpha-D-Glucose 6-phosphate ketol-isomerase (EC 5.1.3.15, 5.3.1.9), encoded by Aave_0944 or Aave_1046.
- H(+) + D-glucono-1,5-lactone + NADPH ⇌ beta-D-glucose + NADP(+) in the intracellular. beta-D-Glucose:NADP+ 1-oxoreductase (EC 1.1.1.119, 1.1.1.47), encoded by Aave_1089.
- H(+) + NADH(2-) + D-glucono-1,5-lactone ⇌ beta-D-glucose + NAD(+) in the intracellular. beta-D-Glucose:NAD+ 1-oxoreductase (EC 1.1.1.118, 1.1.1.47), encoded by Aave_1089.
- beta-D-glucose + dioxygen ⇌ hydrogen peroxide + D-glucono-1,5-lactone in the intracellular. beta-D-Glucose:oxygen 1-oxidoreductase (EC 1.1.3.4, 1.1.3.5), encoded by Aave_1089.
- D-glucono-1,5-lactone + Ubiquinol ⇌ D-glucopyranose + Ubiquinone in the intracellular. D-glucose:ubiquinone oxidoreductase (EC 1.1.5.2), encoded by Aave_0411.
- AH2 + D-glucono-1,5-lactone ⇌ D-glucopyranose + an oxidized electron acceptor in the intracellular. D-glucose:acceptor 1-oxidoreductase (EC 1.1.99.10, 1.1.99.35), encoded by Aave_0411.
- H(+) + 6-phospho-2-dehydro-D-gluconate(3-) + NADPH ⇌ 6-phosphonatooxy-D-gluconate + NADP(+) in the intracellular. 6-phospho-D-gluconate:NADP+ 2-oxidoreductase (EC 1.1.1.43), encoded by MetaCyc_GI5W_3344_MONOMER.
- CO(2) + D-ribulose 5-phosphate(2-) + NADPH ⇌ 6-phosphonatooxy-D-gluconate + NADP(+) in the intracellular. 6-phospho-D-gluconate:NADP+ 2-oxidoreductase (decarboxylating) (EC 1.1.1.-, 1.1.1.44), encoded by MetaCyc_GI5W_496_MONOMER.
- H2O + 6-O-phosphono-D-glucono-1,5-lactone ⇌ H(+) + 6-phosphonatooxy-D-gluconate in the intracellular. 6-Phospho-D-glucono-1,5-lactone lactonohydrolase (EC 3.1.1.31), encoded by MetaCyc_GI5W_946_MONOMER.
- sedoheptulose 7-phosphate(2-) + D-glyceraldehyde 3-phosphate ⇌ D-xylulose 5-phosphate(2-) + D-ribose 5-phosphate in the intracellular. Sedoheptulose-7-phosphate:D-glyceraldehyde-3-phosphate glycolaldehyde transferase (EC 2.2.1.1), encoded by Aave_4585 or MetaCyc_GI5W_4647_MONOMER.
- H(+) + AMP + 5-phosphoribosyl diphosphate ⇌ ATP + D-ribose 5-phosphate in the intracellular. ATP:D-ribose-5-phosphate diphosphotransferase (EC 2.7.6.1), encoded by Aave_3610 or MetaCyc_GI5W_3653_MONOMER.
- H(+) + ADP + D-ribose 5-phosphate ⇌ ATP + beta-D-ribose in the intracellular. ATP:D-ribose 5-phosphotransferase (EC 2.7.1.15), encoded by Aave_4200.
- D-ribulose 5-phosphate(2-) ⇌ D-ribose 5-phosphate in the intracellular. D-ribose-5-phosphate aldose-ketose-isomerase (EC 5.3.1.20, 5.3.1.6), encoded by Aave_2456 or MetaCyc_GI5W_2487_MONOMER.
- D-xylulose 5-phosphate(2-) ⇌ D-ribulose 5-phosphate(2-) in the intracellular. D-Ribulose-5-phosphate 3-epimerase (EC 5.1.3.1), encoded by Aave_0438 or MetaCyc_GI5W_439_MONOMER.
- D-xylulose 5-phosphate(2-) + D-erythrose 4-phosphate(2-) ⇌ D-glyceraldehyde 3-phosphate + beta-D-fructofuranose 6-phosphate(2-) in the intracellular. D-Fructose 6-phosphate:D-glyceraldehyde-3-phosphate glycolaldehyde transferase (EC 2.2.1.1), encoded by Aave_4585 or MetaCyc_GI5W_4647_MONOMER.
- D-erythrose 4-phosphate(2-) + beta-D-fructofuranose 6-phosphate(2-) ⇌ sedoheptulose 7-phosphate(2-) + D-glyceraldehyde 3-phosphate in the intracellular. sedoheptulose-7-phosphate:D-glyceraldehyde-3-phosphate glyceronetransferase (EC 2.2.1.2), encoded by Aave_0943 or MetaCyc_GI5W_947_MONOMER.
- H2O + D-fructofuranose 1,6-bisphosphate(4-) ⇌ beta-D-fructofuranose 6-phosphate(2-) + phosphate in the intracellular. D-Fructose-1,6-bisphosphate 1-phosphohydrolase (EC 3.1.3.11), encoded by Aave_1843 or MetaCyc_GI5W_1863_MONOMER.
- beta-D-fructofuranose 6-phosphate(2-) ⇌ alpha-D-glucose 6-phosphate(2-) in the intracellular. alpha-D-Glucose 6-phosphate ketol-isomerase (EC 5.3.1.9), encoded by Aave_0944 or MetaCyc_GI5W_948_MONOMER.
- H(+) + D-fructofuranose 1,6-bisphosphate(4-) + ADP ⇌ ATP + beta-D-fructofuranose 6-phosphate(2-) in the intracellular. ATP:D-fructose-6-phosphate 1-phosphotransferase (EC 2.7.1.11), encoded by Aave_1843 or MetaCyc_GI5W_4298_MONOMER.
- H(+) + AMP + D-fructofuranose 1,6-bisphosphate(4-) ⇌ ADP + beta-D-fructofuranose 6-phosphate(2-) in the intracellular. ADP:D-fructose-6-phosphate 1-phosphotransferase (EC 2.7.1.146), encoded by Aave_1843.
- H(+) + 2-deoxy-D-ribofuranose 5-phosphate(2-) + ADP ⇌ ATP + Deoxyribose in the intracellular. R02750 (EC 2.7.1.15), encoded by Aave_4200.
- H(+) + 2-phospho-D-glycerate + ADP ⇌ D-glycerate + ATP in the intracellular. ATP:(R)-glycerate 2-phosphotransferase (EC 2.7.1.165, 2.7.1.31), encoded by MetaCyc_GI5W_1117_MONOMER.

Genes: Aave_4576, MetaCyc_GI5W_4638_MONOMER, Aave_1843, MetaCyc_GI5W_1863_MONOMER, Aave_0944, MetaCyc_GI5W_948_MONOMER, Aave_1046, Aave_2792, MetaCyc_GI5W_2824_MONOMER, Aave_4200, Aave_3610, MetaCyc_GI5W_3653_MONOMER, Aave_4585, MetaCyc_GI5W_4647_MONOMER, Aave_2456, MetaCyc_GI5W_2487_MONOMER, Aave_0438, MetaCyc_GI5W_439_MONOMER, Aave_0942, MetaCyc_GI5W_946_MONOMER, Aave_2793, MetaCyc_GI5W_2825_MONOMER, Aave_2797, MetaCyc_GI5W_2829_MONOMER, Aave_2596, MetaCyc_GI5W_235_MONOMER, MetaCyc_GI5W_2287_MONOMER, MetaCyc_GI5W_2623_MONOMER, MetaCyc_GI5W_2628_MONOMER, Aave_0411, Aave_1089, Aave_0943, MetaCyc_GI5W_947_MONOMER, Aave_3305, MetaCyc_GI5W_3344_MONOMER, MetaCyc_GI5W_4298_MONOMER, MetaCyc_GI5W_496_MONOMER, MetaCyc_GI5W_1117_MONOMER

Subsystem: Pentose phosphate pathway